NAD(+) biosynthesis in Vagococcus fluvialis bH819

Class: Cofactor biosynthesis. Proteins placed by automatic annotation (unreviewed entries).

Sub-pathway: nicotinate D-ribonucleotide from nicotinate
Step 1 of 1: nicotinate phosphoribosyltransferase (EC 6.3.4.21). Genes: FM121_04840 (A0A1X6WME2)
  5-phospho-alpha-D-ribose 1-diphosphate + nicotinate + ATP + H2O = nicotinate beta-D-ribonucleotide + ADP + phosphate + diphosphate [RHEA:36163]

Sub-pathway: deamido-NAD(+) from nicotinate D-ribonucleotide
Step 1 of 1: nicotinate-nucleotide adenylyltransferase (EC 2.7.7.18). Genes: nadD (FM121_00980, A0A1X6WK07)
  nicotinate beta-D-ribonucleotide + ATP + H(+) = deamido-NAD(+) + diphosphate [RHEA:22860]

Sub-pathway: NAD(+) from deamido-NAD(+) (ammonia route)
Step 1 of 1: NAD(+) synthase (EC 6.3.1.5). Genes: nadE (FM121_10475, A0A1X6WQH4)
  deamido-NAD(+) + NH4(+) + ATP = AMP + diphosphate + NAD(+) + H(+) [RHEA:21188]
